Organism: Sorghum bicolor. Proteins placed by automatic annotation (unreviewed entries).

Other members. Genes: SORBI_3010G261500 (C5Z9F5)

Pathway: phospholipid metabolism (lipid metabolism) in Sorghum bicolor.
